Organism: Populus trichocarpa
Source: PlantRegMap
Method: promoter motif matches that lie in conserved elements or pass the FunTFBS conservation filter

Targets with a functional binding site (FunTFBS) (23):
Potri.001G114000, Potri.001G292600, Potri.002G200200, Potri.004G001700, Potri.004G007500, Potri.005G142600, Potri.005G163000, Potri.005G186900, Potri.005G228200, Potri.005G242900, Potri.007G083400, Potri.008G040400, Potri.008G077300, Potri.008G113600, Potri.008G159300, Potri.009G089200, Potri.009G141400, Potri.011G149700, Potri.012G045300, Potri.014G188000, Potri.017G094900, Potri.019G114800, Potri.T106600

Targets with a motif in a conserved element (117):
Potri.001G021300, Potri.001G073900, Potri.001G112400, Potri.001G188700, Potri.001G243000, Potri.001G266900, Potri.001G273900, Potri.001G304700, Potri.001G311700, Potri.001G354500, Potri.001G374200, Potri.001G408200, Potri.002G002800, Potri.002G009900, Potri.002G050500, Potri.002G094700, Potri.002G098100, Potri.002G099800, Potri.002G107900, Potri.002G116000, Potri.002G122600, Potri.002G125300, Potri.002G128100, Potri.002G187300, Potri.002G196200,
Potri.002G214000, Potri.002G231300, Potri.003G003500, Potri.003G043400, Potri.003G132700, Potri.003G157100, Potri.003G163900, Potri.003G171500, Potri.003G199300, Potri.003G218200, Potri.003G220900, Potri.004G005800, Potri.004G061500, Potri.004G133100, Potri.004G195000, Potri.005G121100, Potri.005G141200, Potri.005G167900, Potri.005G211800, Potri.005G228800, Potri.005G231300, Potri.006G025700, Potri.006G046000, Potri.006G058500, Potri.006G192700,
Potri.006G272300, Potri.007G018100, Potri.007G044700, Potri.007G048900, Potri.007G053400, Potri.007G120300, Potri.007G128900, Potri.007G142000, Potri.008G040600, Potri.008G095800, Potri.008G145300, Potri.008G146300, Potri.008G170700, Potri.009G054400, Potri.009G063000, Potri.009G063200, Potri.009G119700, Potri.010G013600, Potri.010G016700, Potri.010G021300, Potri.010G021400, Potri.010G068700, Potri.010G096800, Potri.010G140500, Potri.010G141400,
Potri.010G164600, Potri.010G218200, Potri.011G070900, Potri.011G169100, Potri.012G023400, Potri.012G023800, Potri.012G038500, Potri.013G002300, Potri.013G038100, Potri.013G061600, Potri.013G114900, Potri.013G115400, Potri.013G124300, Potri.013G131400, Potri.014G022500, Potri.014G034600, Potri.014G042400, Potri.014G051800, Potri.014G055100, Potri.014G056900, Potri.014G071700, Potri.014G120800, Potri.014G148100, Potri.015G006900, Potri.015G024900,
Potri.015G025000, Potri.015G135600, Potri.016G043600, Potri.016G045500, Potri.016G097400, Potri.017G092900, Potri.018G062600, Potri.018G073300, Potri.018G096700, Potri.019G051900, Potri.019G104300, Potri.019G126000, Potri.019G126900, Potri.T010700, Potri.T104800, Potri.T115100, Potri.T132300

Regulon: Potri.017G027400 targets
